Arginine and proline metabolism in Gallionella capsiferriformans ES 2
Subsystem of EMBL GEMs Gallionella capsiferriformans ES 2, a genome-scale metabolic model of Gallionella capsiferriformans ES 2. It holds 17 reactions and 19 genes.
The model file names no subsystems; reactions are grouped by the subsystem or pathway that their identifiers have in BiGG, VMH, KEGG or MetaCyc, so a group may be only a fragment of its pathway.

1. 4-aminobutyrate transaminase, EC 2.6.1.19
   4-Aminobutanoate + 2-Oxoglutarate -> L-Glutamate + Succinic semialdehyde  (cytosol)
   Genes: WP_013293928.1

2. N-acetylglutamate synthase, EC 2.3.1.1
   Acetyl-CoA + L-Glutamate -> N-Acetyl-L-glutamate + Coenzyme A + H+  (cytosol)
   Genes: WP_013292115.1 or WP_013292334.1

3. Acetylglutamate kinase, EC 2.7.2.8
   N-Acetyl-L-glutamate + ATP -> N-Acetyl-L-glutamyl 5-phosphate + ADP  (cytosol)
   Genes: WP_013294009.1

4. N-acetyl-g-glutamyl-phosphate reductase, EC 1.2.1.38
   N-Acetyl-L-glutamate 5-semialdehyde + Nicotinamide adenine dinucleotide phosphate + Phosphate <-> N-Acetyl-L-glutamyl 5-phosphate + H+ + Nicotinamide adenine dinucleotide phosphate - reduced  (cytosol)
   Genes: WP_013292341.1

5. Acetylornithine transaminase, EC 2.6.1.11
   N2-Acetyl-L-ornithine + 2-Oxoglutarate <-> N-Acetyl-L-glutamate 5-semialdehyde + L-Glutamate  (cytosol)
   Genes: WP_013293473.1 or WP_013293928.1

6. Glutamate 5-kinase, EC 2.7.2.11
   ATP + L-Glutamate -> ADP + L-Glutamate 5-phosphate  (cytosol)
   Genes: WP_013294370.1

7. Glutamate-5-semialdehyde dehydrogenase, EC 1.2.1.41
   L-Glutamate 5-phosphate + H+ + Nicotinamide adenine dinucleotide phosphate - reduced -> L-Glutamate 5-semialdehyde + Nicotinamide adenine dinucleotide phosphate + Phosphate  (cytosol)
   Genes: WP_013292412.1

8. L-glutamate 5-semialdehyde dehydratase (spontaneous)
   L-Glutamate 5-semialdehyde -> 1-Pyrroline-5-carboxylate + H+ + H2O  (cytosol)
   Genes: none (spontaneous)

9. Pyrroline-5-carboxylate reductase, EC 1.5.1.2
   1-Pyrroline-5-carboxylate + 2 H+ + Nicotinamide adenine dinucleotide phosphate - reduced -> Nicotinamide adenine dinucleotide phosphate + L-Proline  (cytosol)
   Genes: WP_013294595.1

10. Acetylornithine deacetylase, EC 3.5.1.16
   N2-Acetyl-L-ornithine + H2O -> Acetate + Ornithine  (cytosol)

11. Ornithine carbamoyltransferase, EC 2.1.3.3
   Carbamoyl phosphate + Ornithine <-> L-Citrulline + H+ + Phosphate  (cytosol)
   Genes: WP_013293929.1

12. Argininosuccinate synthase, EC 6.3.4.5
   L-Aspartate + ATP + L-Citrulline -> AMP + N(omega)-(L-Arginino)succinate + H+ + Diphosphate  (cytosol)
   Genes: WP_013293934.1

13. Argininosuccinate lyase, EC 4.3.2.1
   N(omega)-(L-Arginino)succinate <-> L-Arginine + Fumarate  (cytosol)
   Genes: WP_013294455.1

14. Arginine decarboxylase, EC 4.1.1.19
   L-Arginine + H+ -> Agmatine + CO2  (cytosol)
   Genes: WP_013292400.1

15. Ornithine transaminase, EC 2.6.1.13
   2-Oxoglutarate + Ornithine -> L-Glutamate + L-Glutamate 5-semialdehyde  (cytosol)
   Genes: WP_013293473.1

16. Aminopeptidase (pro-gly)
   H2O + L-Prolinylglycine -> Glycine + L-Proline  (cytosol)
   Genes: WP_013292407.1 or WP_013293286.1 or WP_013294443.1 or WP_013294522.1

17. Carbamoyl-phosphate synthase (glutamine-hydrolysing), EC 6.3.5.5
   2 ATP + L-Glutamine + H2O + Bicarbonate -> 2 ADP + Carbamoyl phosphate + L-Glutamate + 2 H+ + Phosphate  (cytosol)
   Genes: WP_013294184.1 or WP_041938072.1 or (WP_013294184.1 and WP_041938072.1)